Pathway: Riboflavin metabolism - Sulfurospirillum multivorans
KEGG pathway smul00740
Organism: Sulfurospirillum multivorans (Prokaryotes > Bacteria > Campylobacterota > Sulfurospirillum)
Projected from a reference pathway through KEGG orthologs, so not all of it need apply to this organism.
Class: Metabolism > Metabolism of cofactors and vitamins

[Riboflavin biosynthesis, plants and bacteria, GTP => riboflavin/FMN/FAD (module M00125, partly present)]
Step 1: GTP => 2,5-Diamino-6-(5-phospho-D-ribosylamino)pyrimidin-4(3H)-one. GTP + 4 H2O <=> Formate + 2,5-Diamino-6-(5-phospho-D-ribosylamino)pyrimidin-4(3H)-one + 2 Orthophosphate (R00425, EC 3.5.4.25). Catalysed by GTP cyclohydrolase II: ribA1 (SMUL_0532), ribA2 (SMUL_1527); 3,4-dihydroxy 2-butanone 4-phosphate synthase / GTP cyclohydrolase II: ribB2 (SMUL_1181), ribB (SMUL_1528).
Step 2: 2,5-Diamino-6-(5-phospho-D-ribosylamino)pyrimidin-4(3H)-one => 5-Amino-6-(5'-phosphoribosylamino)uracil. 2,5-Diamino-6-(5-phospho-D-ribosylamino)pyrimidin-4(3H)-one + H2O <=> 5-Amino-6-(5'-phosphoribosylamino)uracil + Ammonia (R03459, EC 3.5.4.26). Catalysed by diaminohydroxyphosphoribosylaminopyrimidine deaminase / 5-amino-6-(5-phosphoribosylamino)uracil reductase: SMUL_0330.
Step 3: 5-Amino-6-(5'-phosphoribosylamino)uracil => 5-Amino-6-(5'-phospho-D-ribitylamino)uracil. 5-Amino-6-(5'-phospho-D-ribitylamino)uracil + NADP+ <=> 5-Amino-6-(5'-phosphoribosylamino)uracil + NADPH + H+ (R03458, EC 1.1.1.193). Catalysed by diaminohydroxyphosphoribosylaminopyrimidine deaminase / 5-amino-6-(5-phosphoribosylamino)uracil reductase: SMUL_0330.
Step 4: 5-Amino-6-(5'-phospho-D-ribitylamino)uracil => 5-Amino-6-(1-D-ribitylamino)uracil. Reaction R07280. No gene is listed for this step.
Step 5: New starting compound: D-Ribulose 5-phosphate => L-3,4-Dihydroxybutan-2-one 4-phosphate. D-Ribulose 5-phosphate <=> L-3,4-Dihydroxybutan-2-one 4-phosphate + Formate (R07281, EC 4.1.99.12). Catalysed by 3,4-dihydroxy 2-butanone 4-phosphate synthase: ribB1 (SMUL_0365); 3,4-dihydroxy 2-butanone 4-phosphate synthase / GTP cyclohydrolase II: ribB2, ribB.
Step 6: 5-Amino-6-(1-D-ribitylamino)uracil + L-3,4-Dihydroxybutan-2-one 4-phosphate => 6,7-Dimethyl-8-(D-ribityl)lumazine. 5-Amino-6-(1-D-ribitylamino)uracil + L-3,4-Dihydroxybutan-2-one 4-phosphate <=> 6,7-Dimethyl-8-(D-ribityl)lumazine + 2 H2O + Orthophosphate (R04457, EC 2.5.1.78). Catalysed by 6,7-dimethyl-8-ribityllumazine synthase: ribH1 (SMUL_1529), ribH2 (SMUL_2444).
Step 7: 6,7-Dimethyl-8-(D-ribityl)lumazine => Riboflavin. 2 6,7-Dimethyl-8-(D-ribityl)lumazine <=> Riboflavin + 5-Amino-6-(1-D-ribitylamino)uracil (R00066, EC 2.5.1.9). Catalysed by riboflavin synthase: ribE (SMUL_2510).
Step 8: Riboflavin => FMN. ATP + Riboflavin <=> ADP + FMN (R00549, EC 2.7.1.26). Catalysed by riboflavin kinase / FMN adenylyltransferase: ribC (SMUL_1951).
Step 9: FMN => FAD. ATP + FMN <=> Diphosphate + FAD (R00161, EC 2.7.7.2). Catalysed by riboflavin kinase / FMN adenylyltransferase: ribC.

[Further reactions]
- FMN => Reduced FMN. Reduced FMN + NAD+ <=> FMN + NADH + H+ (R05705, EC 1.5.1.39). Catalysed by FMN reductase [NAD(P)H]: SMUL_3050.
- Dimethylallyl phosphate + Reduced FMN => Prenylated FMNH2. Dimethylallyl phosphate + Reduced FMN <=> Prenylated FMNH2 + Orthophosphate (R11225, EC 2.5.1.129). Catalysed by flavin prenyltransferase: SMUL_1660.
- FMN => Reduced FMN. Reduced FMN + NADP+ <=> FMN + NADPH + H+ (R05706, EC 1.5.1.39). Catalysed by FMN reductase [NAD(P)H]: SMUL_3050.
- Prenol => Dimethylallyl phosphate. Prenol + ATP <=> Dimethylallyl phosphate + ADP (R12897, EC 2.7.1.-). Catalysed by hydroxyethylthiazole kinase: thiM (SMUL_1346).
